Organism: Brachybacterium endophyticum. Proteins placed by automatic annotation (unreviewed entries).

Member: purine-nucleoside phosphorylase (EC 2.4.2.1). Genes: DEO23_15325 (A0A2U2RGK5)
  a purine 2'-deoxy-D-ribonucleoside + phosphate = a purine nucleobase + 2-deoxy-alpha-D-ribose 1-phosphate [RHEA:36431]

Pathway: purine nucleoside salvage (purine metabolism) in Brachybacterium endophyticum.
